# External stimuli response > pathogen > pattern-triggered immunity (PTI) network > bacterial elicitor response > protein kinase (BSK1)

Organism: Glycine max
Source: MapMan bin assignment (MapMan store resource 533)

Genes assigned to this bin (2):
- LOC100781583 (serine/threonine-protein kinase BSK1)
- LOC100808907 (serine/threonine-protein kinase BSK1)

Identifier: 26.9.1.1.2
Parent bin: External stimuli response > pathogen > pattern-triggered immunity (PTI) network > bacterial elicitor response
